AGORA2 Leuconostoc carnosum JB16: Terpenoid backbone biosynthesis
Organism: Leuconostoc carnosum JB16
11 reactions and 1 gene.
Reactions are grouped by the subsystem they have in other AGORA2 strains.

1. 1-deoxy-D-xylulose 5-phosphate synthase, EC 4.1.3.37
   Glyceraldehyde 3-phosphate + H+ + Pyruvate → CO2 + 1-deoxy-D-xylulose 5-phosphate  (cytoplasm)

2. 1-deoxy-D-xylulose reductoisomerase, EC 1.1.1.267
   1-deoxy-D-xylulose 5-phosphate + H+ + NADPH → 2-C-methyl-D-erythritol 4-phosphate + NADP+  (cytoplasm)

3. 2-C-methyl-D-erythritol 4-phosphate cytidylyltransferase, EC 2.7.7.60
   2-C-methyl-D-erythritol 4-phosphate + CTP + H+ → 4-(cytidine 5-diphospho)-2-C-methyl-D-erythritol + Diphosphate  (cytoplasm)

4. 4-(cytidine 5-diphospho)-2-C-methyl-D-erythritol kinase, EC 2.7.1.148
   4-(cytidine 5-diphospho)-2-C-methyl-D-erythritol + ATP → 2-phospho-4-(cytidine 5-diphospho)-2-C-methyl-D-erythritol + ADP + H+  (cytoplasm)

5. 2-C-methyl-D-erythritol 2,4-cyclodiphosphate synthase, EC 4.6.1.12
   2-phospho-4-(cytidine 5-diphospho)-2-C-methyl-D-erythritol → 2-C-methyl-D-erythritol 2,4-cyclodiphosphate + CMP  (cytoplasm)

6. 2C-methyl-D-erythritol 2,4 cyclodiphosphate dehydratase, EC 1.17.7.1
   2-C-methyl-D-erythritol 2,4-cyclodiphosphate + NADH → 1-hydroxy-2-methyl-2-(E)-butenyl 4-diphosphate + H2O + NAD+  (cytoplasm)

7. 1-hydroxy-2-methyl-2-(E)-butenyl 4-diphosphate reductase (dmpp), EC 1.17.1.2
   1-hydroxy-2-methyl-2-(E)-butenyl 4-diphosphate + H+ + NADH → Dimethylallyl diphosphate + H2O + NAD+  (cytoplasm)

8. geranylgeranyltranstransferase, EC 2.5.1.81
   2-trans,6-trans,10-trans-geranylgeranyl diphosphate(3-) + Isopentenyl diphosphate → all-trans-Pentaprenyl diphosphate + Diphosphate  (cytoplasm)
   Genes: C270_RS01105

9. trans-pentaprenyltranstransferase, EC 2.5.1.90
   Isopentenyl diphosphate + all-trans-Pentaprenyl diphosphate → all-trans-Hexaprenyl diphosphate + Diphosphate  (cytoplasm)
   Genes: C270_RS01105

10. trans-hexaprenyltranstransferase, EC 2.5.1.30
   all-trans-Hexaprenyl diphosphate + Isopentenyl diphosphate → all-trans-Heptaprenyl diphosphate + Diphosphate  (cytoplasm)
   Genes: unknown gene and C270_RS01105

11. all-trans-Heptaprenyltransferase, EC 2.5.1.90
   all-trans-Heptaprenyl diphosphate + Isopentenyl diphosphate → all-trans-Octaprenyl diphosphate + Diphosphate  (cytoplasm)